EMBL GEMs Pseudohongiella spirulinae KCTC 32221: Fatty Acid Degradation
Organism: Pseudohongiella spirulinae KCTC 32221
3 reactions and 6 genes.
The model file names no subsystems; reactions are grouped by the subsystem or pathway that their identifiers have in BiGG, VMH, KEGG or MetaCyc, so a group may be only a fragment of its pathway.

1. Acyl-CoA dehydrogenase (butanoyl-CoA), EC 1.3.99.2
   Crotonoyl-CoA + H+ + NADH -> Butanoyl-CoA + NAD+  (cytosol)
   Genes: WP_058021023.1

2. Acyl-CoA dehydrogenase (hexanoyl-CoA), EC 1.3.1.44
   H+ + Trans-Hex-2-enoyl-CoA + NADH -> Hexanoyl-CoA (n-C6:0CoA) + NAD+  (cytosol)
   Genes: WP_058021023.1 or WP_058022631.1

3. Fatty acid  CoA ligase  tetradecanoate
   ATP + CoA + Tetradecanoate (n-C14:0) -> AMP + Diphosphate + Tetradecanoyl-CoA (n-C14:0CoA)  (cytosol)
   Genes: WP_058020574.1 or WP_058021180.1 or WP_058021213.1 or WP_058022304.1

Genes: WP_058021023.1, WP_058022631.1, WP_058020574.1, WP_058021180.1, WP_058021213.1, WP_058022304.1